A KEGG organism pathway
Organism: Temnothorax nylanderi (Eukaryotes > Animals > Insects > Hymenoptera)
The steps and any description are KEGG's general ones. This genome's genes are matched to them by orthology.
Only part of this genome's gene assignments is listed here.

## Genes
* Pp2a-29b (139775839): serine/threonine-protein phosphatase 2A regulatory subunit A [K03456]
* Tws (139776536): serine/threonine-protein phosphatase 2A regulatory subunit B [K04354]
* Mts (139773746): serine/threonine-protein phosphatase 2A catalytic subunit [K04382; EC 3.1.3.16]
* 139771948: elongation of very long chain fatty acids protein 4 [K10249; EC 2.3.1.199]
* Wdb (139769471): serine/threonine-protein phosphatase 2A regulatory subunit B' [K11584]
* 139774674: serine/threonine-protein phosphatase 2A regulatory subunit B' [K11584]
* Liprin-gamma (139784514): kazrin [K28344]

This pathway is Cornified envelope formation - Temnothorax nylanderi.
KEGG pathway tny04382
Class: Organismal Systems > Development and regeneration
